A KEGG organism pathway
Organism: Roseburia intestinalis XB6B4 (Prokaryotes > Bacteria > Clostridia > Roseburia)
The steps and any description are KEGG's general ones. This genome's genes are matched to them by orthology.

Genes:
- RO1_13310: 5,10-methenyltetrahydrofolate synthetase [K01934; EC 6.3.3.2]
- RO1_17140: Dihydrofolate reductase [K00287; EC 1.5.1.3]
- RO1_04060: serine hydroxymethyltransferase [K00600; EC 2.1.2.1]
- RO1_22390: methionine synthase (B12-dependent) [K00548; EC 2.1.1.13]

The pathway described above: Folate transport and metabolism - Roseburia intestinalis XB6B4
KEGG pathway rix04981
Class: Organismal Systems > Digestive system
